Organism: Pisum sativum
Source: MapMan bin assignment (PLAZA 5.0)

Genes assigned to this bin (2):
- Psat6g026040
- Psat7g009880

MapMan bin: Protein biosynthesis > aminoacyl-tRNA synthetase activities > aspartate-tRNA ligase
Identifier: 17.2.4
Parent bin: Protein biosynthesis > aminoacyl-tRNA synthetase activities
